Organism: Methanoculleus sediminis. Proteins placed by automatic annotation (unreviewed entries).

Sub-pathway: L-proline from L-glutamate 5-semialdehyde
Step 1 of 1: pyrroline-5-carboxylate reductase (EC 1.5.1.2). Genes: proC (SZ63_10275, A0A0H1R3Y8)
  L-proline + NAD(+) = (S)-1-pyrroline-5-carboxylate + NADH + 2 H(+) [RHEA:14105]
  L-proline + NADP(+) = (S)-1-pyrroline-5-carboxylate + NADPH + 2 H(+) [RHEA:14109]

Pathway: L-proline biosynthesis (amino-acid biosynthesis) in Methanoculleus sediminis.
